Transport of vitamins, nucleosides, and related molecules

Organism: Sus scrofa
Source: Reactome R-SSC-425397

Inferred computationally, by protein orthology, from the curated human pathway; names of forms and residue numbers follow that pathway's proteins.

References, PMID: 10334869, 19164095, 16981043, 23506886, 9096318, 14579113

Part of: SLC-mediated transmembrane transport
Child pathways:
- Transport of fatty acids
- Transport of nucleosides and free purine and pyrimidine bases across the plasma membrane
- Transport of nucleotide sugars

Steps (the source gives no order):

Step 1: SLC33A1 transports Ac-CoA from cytosol to Golgi lumen
Inputs: Ac-CoA [cytosol]
Outputs: Ac-CoA [Golgi lumen]
Catalyst: SLC33A1 [Golgi membrane], acetyl-CoA transmembrane transporter activity
Where:
  Ac-CoA = acetyl-CoA(4-)
References, PMID: 9096318, 19061983

Step 2: Na+-dependent multivitamin transporter
Inputs: vitamins transported by SMVT [extracellular region] + 2 Na+ [extracellular region]
Outputs: vitamins transported by SMVT [cytosol] + 2 Na+ [cytosol]
Catalyst: SLC5A6:PDZD11 [plasma membrane], sodium-dependent multivitamin transmembrane transporter activity
Where:
  vitamins transported by SMVT = any of Btn, LIPA, PanK
  Btn = biotin
  LIPA = lipoic acid
  PanK = (R)-pantothenate
  SLC5A6:PDZD11 = complex of SLC5A6, PDZD11
References, PMID: 10334869, 21183659, 10329687

Participating genes (sub-pathways included) (32): A0A5G2QJW6, A0A5G2RDZ2, APOD, ARL2, ARL2BP, LCN12, LCN15, LCN9, OBP2B, PDZD11, SLC25A4, SLC25A5, SLC27A1, SLC27A4, SLC27A6, SLC28A1, SLC28A2, SLC28A3, SLC29A1, SLC29A2, SLC29A3, SLC29A4, SLC33A1, SLC35A1, SLC35A2, SLC35A3, SLC35B2, SLC35B3, SLC35B4, SLC35D1, SLC35D2, SLC5A6